Organism: Cenchrus purpureus
Source: MapMan bin assignment (PLAZA 5.0)

Genes assigned to this bin (3):
- GWHGAORA052553
- GWHGAORA052558
- GWHGAORA017874

MapMan bin: RNA biosynthesis > RNA polymerase II-dependent transcription > transcription co-activation > SAGA complex > SPT recruitment module > component SPT20/ADA5
Identifier: 15.3.4.3.3.3
Parent bin: RNA biosynthesis > RNA polymerase II-dependent transcription > transcription co-activation > SAGA complex > SPT recruitment module
